Pentose phosphate pathway - Drosophila virilis
KEGG pathway dvi00030
Organism: Drosophila virilis (Eukaryotes > Animals > Insects > Diptera)
The steps and any description are KEGG's general ones. This genome's genes are matched to them by orthology.
Class: Metabolism > Carbohydrate metabolism

## Pentose phosphate pathway, non-oxidative phase, fructose-6P => ribose-5P (module M00007, complete in this genome)
(1) D-Fructose 6-phosphate + D-Glyceraldehyde 3-phosphate <=> D-Erythrose 4-phosphate + D-Xylulose 5-phosphate (R01067, EC 2.2.1.1). Catalysed by transketolase: 6633149.
(2) D-Erythrose 4-phosphate + D-Fructose 6-phosphate <=> Sedoheptulose 7-phosphate + D-Glyceraldehyde 3-phosphate. Sedoheptulose 7-phosphate + D-Glyceraldehyde 3-phosphate <=> D-Erythrose 4-phosphate + D-Fructose 6-phosphate (R08575, EC 2.2.1.2). Catalysed by transaldolase: Taldo (6625230), 6632988.
(3) Sedoheptulose 7-phosphate + D-Glyceraldehyde 3-phosphate <=> D-Ribose 5-phosphate + D-Xylulose 5-phosphate (R01641, EC 2.2.1.1). Catalysed by transketolase: 6633149.
(4) D-Xylulose 5-phosphate <=> D-Ribulose 5-phosphate. D-Ribulose 5-phosphate <=> D-Xylulose 5-phosphate (R01529, EC 5.1.3.1). Catalysed by ribulose-phosphate 3-epimerase: Rpe (6625476).
(5) D-Ribulose 5-phosphate <=> D-Ribose 5-phosphate. D-Ribose 5-phosphate <=> D-Ribulose 5-phosphate (R01056, EC 5.3.1.6). Catalysed by ribose 5-phosphate isomerase A: Rpi (6625371).

## Pentose phosphate pathway (Pentose phosphate cycle) (module M00004, partly present)
(1) beta-D-Glucose 6-phosphate => D-Glucono-1,5-lactone 6-phosphate. beta-D-Glucose 6-phosphate + NADP+ <=> D-Glucono-1,5-lactone 6-phosphate + NADPH + H+ (R02736, EC 1.1.1.363, 1.1.1.49). Catalysed by glucose-6-phosphate 1-dehydrogenase: 6623581, Zw (6634818). Alternatively: beta-D-Glucose 6-phosphate + NAD+ <=> D-Glucono-1,5-lactone 6-phosphate + NADH + H+ (R10907, EC 1.1.1.363). Catalysed by glucose-6-phosphate 1-dehydrogenase: 6623581, Zw.
(2) D-Glucono-1,5-lactone 6-phosphate => 6-Phospho-D-gluconate. Reaction R02035. No gene is listed for this step.
(3) 6-Phospho-D-gluconate => D-Ribulose 5-phosphate. 6-Phospho-D-gluconate + NADP+ <=> D-Ribulose 5-phosphate + CO2 + NADPH + H+ (R01528, EC 1.1.1.44). Catalysed by 6-phosphogluconate dehydrogenase: Pgd (6633266). Alternatively: 6-Phospho-D-gluconate + NAD+ <=> D-Ribulose 5-phosphate + CO2 + NADH + H+ (R10221, EC 1.1.1.343). Catalysed by 6-phosphogluconate dehydrogenase: Pgd.
(4) D-Ribulose 5-phosphate <=> D-Xylulose 5-phosphate. Reaction R01529 (Rpe), as in step 4 of module M00007.
(5) From the product of step 3: D-Ribulose 5-phosphate <=> D-Ribose 5-phosphate. Reaction R01056 (Rpi), as in step 5 of module M00007.
(6) D-Ribose 5-phosphate + D-Xylulose 5-phosphate <=> Sedoheptulose 7-phosphate + D-Glyceraldehyde 3-phosphate. Reaction R01641 (6633149), as in step 3 of module M00007.
(7) Sedoheptulose 7-phosphate + D-Glyceraldehyde 3-phosphate <=> D-Erythrose 4-phosphate + D-Fructose 6-phosphate. Reaction R08575 (Taldo, 6632988), as in step 2 of module M00007.
(8) D-Erythrose 4-phosphate + D-Xylulose 5-phosphate <=> D-Fructose 6-phosphate + D-Glyceraldehyde 3-phosphate. Reaction R01067 (6633149), as in step 1 of module M00007.
(9) D-Fructose 6-phosphate <=> alpha-D-Glucose 6-phosphate. alpha-D-Glucose 6-phosphate <=> D-Fructose 6-phosphate (R13199, EC 5.3.1.9). Catalysed by glucose-6-phosphate isomerase: Pgi (6626516).
(10) alpha-D-Glucose 6-phosphate <=> beta-D-Glucose 6-phosphate (R02739, EC 5.3.1.9). Catalysed by glucose-6-phosphate isomerase: Pgi.

## Further reactions
* D-Fructose 6-phosphate => D-Fructose 1,6-bisphosphate. ATP + D-Fructose 6-phosphate <=> ADP + D-Fructose 1,6-bisphosphate (R00756, EC 2.7.1.11). Catalysed by 6-phosphofructokinase 1: Pfk (6626499).
* D-Fructose 1,6-bisphosphate <=> D-Glyceraldehyde 3-phosphate. D-Fructose 1,6-bisphosphate <=> Glycerone phosphate + D-Glyceraldehyde 3-phosphate (R01068, EC 4.1.2.13). Catalysed by fructose-bisphosphate aldolase, class I: 6630016, Ald2 (6630256).
* D-Ribose 5-phosphate <=> 5-Phospho-alpha-D-ribose 1-diphosphate. ATP + D-Ribose 5-phosphate <=> AMP + 5-Phospho-alpha-D-ribose 1-diphosphate (R01049, EC 2.7.6.1). Catalysed by ribose-phosphate pyrophosphokinase: Prps (6623208).
* D-Fructose 1,6-bisphosphate => D-Fructose 6-phosphate. D-Fructose 1,6-bisphosphate + H2O <=> D-Fructose 6-phosphate + Orthophosphate (R00762, EC 3.1.3.11). Catalysed by fructose-1,6-bisphosphatase I: fbp (6628321).
* alpha-D-Glucose 6-phosphate <=> beta-D-Fructose 6-phosphate (R02740, EC 5.3.1.9). Catalysed by glucose-6-phosphate isomerase: Pgi.
* D-Glucose => D-Glucono-1,5-lactone. D-Glucose + Quinone <=> D-Glucono-1,5-lactone + Hydroquinone (R00305, EC 1.1.5.9). Catalysed by glucose 1-dehydrogenase (FAD, quinone): Gld (6632342).
* alpha-D-Ribose 1-phosphate <=> D-Ribose 5-phosphate (R01057, EC 5.4.2.2). Catalysed by phosphoglucomutase: Pgm1 (6624270), 6625366.
* 2-Deoxy-D-ribose 5-phosphate <=> D-Glyceraldehyde 3-phosphate. 2-Deoxy-D-ribose 5-phosphate <=> D-Glyceraldehyde 3-phosphate + Acetaldehyde (R01066, EC 4.1.2.4). Catalysed by deoxyribose-phosphate aldolase: 6625666, Dera (6626541).

## Modules complete in this genome
* PRPP biosynthesis, ribose-5P => PRPP (M00005)
* Pentose phosphate pathway, non-oxidative phase, fructose-6P => ribose-5P (M00007)
